Organism: Pseudomonas azotoformans. Proteins placed by automatic annotation (unreviewed entries).

Sub-pathway: AMP from ADP
Step 1 of 1: adenylate kinase (EC 2.7.4.3). Genes: adk (BLL37_07680, A0A127HXK5)
  AMP + ATP = 2 ADP [RHEA:12973]

Sub-pathway: AMP from adenine
Step 1 of 1: adenine phosphoribosyltransferase (EC 2.4.2.7). Genes: apt (BLL37_03250, A0A1V2JT95)
  AMP + diphosphate = 5-phospho-alpha-D-ribose 1-diphosphate + adenine [RHEA:16609]

Pathway: AMP biosynthesis via salvage pathway (purine metabolism) in Pseudomonas azotoformans.
